A KEGG organism pathway
Organism: Dietzia timorensis (Prokaryotes > Bacteria > Actinomycetota > Dietzia)
Genes are placed on KEGG's reference pathway by orthology. The organism may not use every step.

Reactions:
* L-Methionine => S-Adenosyl-L-methionine. Orthophosphate + Diphosphate + S-Adenosyl-L-methionine <=> ATP + L-Methionine + H2O (R00177, EC 2.5.1.6). Catalysed by S-adenosylmethionine synthetase: BJL86_1717.
* cis-beta-D-Glucosyl-2-hydroxycinnamate => cis-2-Hydroxycinnamate. cis-beta-D-Glucosyl-2-hydroxycinnamate + H2O <=> cis-2-Hydroxycinnamate + D-Glucose (R04998, EC 3.2.1.21). Catalysed by beta-glucosidase: BJL86_1319, BJL86_1902.

This pathway is Biosynthesis of various plant secondary metabolites - Dietzia timorensis.
KEGG pathway dtm00999
Class: Metabolism > Biosynthesis of other secondary metabolites
